Organism: Triticum turgidum
Source: MapMan bin assignment (PLAZA 5.0)

Genes assigned to this bin (4):
TRITD2Av1G165290 TRITD2Bv1G138460 TRITD5Av1G227810 TRITD5Bv1G226830

MapMan bin: Lipid metabolism > fatty acid biosynthesis > plastidial fatty acid synthase (ptFAS) system > ketoacyl-ACP reductase (KAR)
Identifier: 5.1.4.4
Parent bin: Lipid metabolism > fatty acid biosynthesis > plastidial fatty acid synthase (ptFAS) system
